Pathway: Thiamine metabolism - Diachasma alloeum
KEGG pathway dam00730
Organism: Diachasma alloeum (Eukaryotes > Animals > Insects > Hymenoptera)
Projected from a reference pathway through KEGG orthologs, so not all of it need apply to this organism.
Class: Metabolism > Metabolism of cofactors and vitamins

[Reactions]
- Thiamin monophosphate => Thiamine. Thiamin monophosphate + H2O <=> Thiamine + Orthophosphate (R02135, EC 3.1.3.1, 3.1.3.2). Catalysed by alkaline phosphatase: 107044128, 107037409, 107048079, 107040369; low molecular weight phosphotyrosine protein phosphatase: 107036699, 107048359.
- Thiamine => Thiamin diphosphate. ATP + Thiamine <=> AMP + Thiamin diphosphate (R00619, EC 2.7.6.2). Catalysed by thiamine pyrophosphokinase: 107048789.
- Thiamin diphosphate => Thiamin monophosphate. Thiamin diphosphate + H2O <=> Thiamin monophosphate + Orthophosphate (R00615, EC 3.6.1.15). Catalysed by nucleoside-triphosphatase: 107043313.
- Thiamin diphosphate => Thiamin triphosphate. Thiamin diphosphate + ADP <=> Thiamin triphosphate + AMP (R11319, EC 2.7.4.3). Catalysed by adenylate kinase: 107035541, 107043780, Ak2 (107036773), Ak1 (107038602).
- [Enzyme]-cysteine + L-Cysteine => [Enzyme]-S-sulfanylcysteine. [Enzyme]-cysteine + L-Cysteine <=> [Enzyme]-S-sulfanylcysteine + L-Alanine (R07460, EC 2.8.1.7). Catalysed by cysteine desulfurase: Nfs1 (107042637).
